# Phytohormone action > cytokinin > biosynthesis > adenylate isopentenyltransferase

Organism: Oropetium thomaeum
Source: MapMan bin assignment (PLAZA 5.0)

Genes assigned to this bin (7):
Ot_Chr9_gn39683, Ot_Chr6_g08735, Ot_Chr7_g04765, Ot_Chr6_g26152, Ot_Chr5_g03973, Ot_Chr3_g11548, Ot_Chr4_g26765

Identifier: 11.4.1.1
Parent bin: Phytohormone action > cytokinin > biosynthesis
